Oxidative phosphorylation in Polymorphobacter multimanifer

Class: Energy metabolism. Proteins placed by automatic annotation (unreviewed entries).

Member: cytochrome-c oxidase (EC 7.1.1.9). Genes: FHS79_000475 (A0A841L4D5), FHS79_001794 (A0A841LCT8), FHS79_001352 (A0A841LDY4)
  4 Fe(II)-[cytochrome c] + O2 + 8 H(+)(in) = 4 Fe(III)-[cytochrome c] + 2 H2O + 4 H(+)(out) [RHEA:11436]
Other members. Genes: FHS79_001349 (A0A841LBJ0)
